Chlorophyll a biosynthesis II

Organism: Olea europaea var. sylvestris
Source: Plant Reactome R-OES-1119605; GO: chlorophyll biosynthetic process (GO:0015995)

Inferred computationally, by protein orthology, from the curated rice pathway; names of forms and residue numbers follow that pathway's proteins.

Parent pathway: Cofactor biosyntheses

Steps in order:

(1) geranylgeranyl-chlorophyll a+NADPH->dihydrogeranylgeranyl-chlorophyll a+NADP+
Reaction: geranylgeranyl-chlorophyll a + NADPH -> dihydrogeranylgeranyl-chlorophyll a + NADP+
Takes place in: plastid stroma
Catalyst: Homologues of geranylgeranyl reductase (LOC_OS02G51080.1)
Where:
  Homologues of geranylgeranyl reductase (LOC_OS02G51080.1) = any of OE9A072866, OE9A112276
Followed by: step 2

(2) dihydrogeranylgeranyl-chlorophyll a+NADPH->tetrahydrogeranylgeranyl-chlorophyll a+NADP+
Reaction: dihydrogeranylgeranyl-chlorophyll a + NADPH -> tetrahydrogeranylgeranyl-chlorophyll a + NADP+
Takes place in: plastid stroma
Catalyst: Homologues of geranylgeranyl reductase (LOC_OS02G51080.1)
Followed by: step 3

(3) tetrahydrogeranylgeranyl-chlorophyll a+NADPH->chlorophyll a+NADP+
Reaction: tetrahydrogeranylgeranyl-chlorophyll a + NADPH -> chlorophyll a + NADP+
Takes place in: plastid stroma
Catalyst: Homologues of geranylgeranyl reductase (LOC_OS02G51080.1)

Participating genes (2): OE9A072866, OE9A112276